Secondary metabolism > phenolics
Lonicera japonica, MapMan bin assignment (PLAZA 5.0)

Identifier: 9.2
Parent bin: Secondary metabolism
Child terms with annotated genes: Secondary metabolism > phenolics > p-coumaroyl-CoA biosynthesis (12); Secondary metabolism > phenolics > flavonoid biosynthesis (52); Secondary metabolism > phenolics > coumarin biosynthesis (1)

Secondary metabolism > phenolics > p-coumaroyl-CoA biosynthesis (12):
- Lj2P361T21
- Lj1P1134T22
- Lj3A983T60
- Lj2A11G48
- Lj2A114T40
- Lj2P717T12
- Lj7P631T19
- Lj1P550T16
- Lj2A1021G43
- Lj2C16G3
- Lj5A84G46
- Lj5C62T9

Secondary metabolism > phenolics > flavonoid biosynthesis (52):
Lj1A600T64 Lj1A810T58 Lj1A811T44 Lj1A930T84 Lj1C1221T14 Lj1P1209T19 Lj1P794T20 Lj1P810T16 Lj1P811T7 Lj2A1134G25 Lj2P285T40 Lj3A580T66 Lj3A894G20 Lj3C581T3 Lj3C740T7 Lj4A204T70 Lj4A24T50 Lj4A606G38 Lj4C108T3 Lj4C607T9 Lj5C137T5 Lj5C137T6 Lj5C212T4 Lj6A597T90 Lj6A615G84
Lj6A712T57 Lj6C613T0 Lj6C766G3 Lj6P773T44 Lj6P808T27 Lj7A335T27 Lj7C318T5 Lj7C331T3 Lj7C470G2 Lj7C618G13 Lj8A55T83 Lj8C142T1 Lj8P142T39 Lj9A177G31 Lj9A180T100 Lj9A180T102 Lj9A180T99 Lj9A186T107 Lj9A186T109 Lj9A470T61 Lj9A688T84 Lj9C177T2 Lj9C179T4 Lj9C180T6 Lj9C186T5
Lj9C688T13 Lju470C11G11

Secondary metabolism > phenolics > coumarin biosynthesis (1):
Lj2A295G67
